EMBL GEMs Milkweed yellows phytoplasma str MW1: Reactions with no subsystem
Organism: Milkweed yellows phytoplasma str MW1
4 reactions and 1 gene.

1. Hydroxymethylglutaryl CoA synthase (ir) (HMGCOASi), EC 2.3.3.10
   Acetoacetyl-CoA + Acetyl-CoA + H2O → CoA + H+ + Hydroxymethylglutaryl CoA  (cytosol)

2. Hydroxymethylglutaryl CoA reductase (ir) (HMGCOARi), EC 1.1.1.34
   2 H+ + 2 NADPH + Hydroxymethylglutaryl CoA → CoA + 2 NADP+ + R Mevalonate  (cytosol)

3. Phosphoglycerate mutase (PGM_1), EC 5.4.2.12
   3-Phospho-D-glycerate ⇌ D-Glycerate 2-phosphate  (cytosol)
   Genes: WP_036343562.1

4. Biomass reaction (Growth)
   0.000215957 10-Formyltetrahydrofolate + 0.497466 L-Alanine + 0.000215957 S-Adenosyl-L-methionine + 0.286451 L-Arginine + 0.233442 L-Asparagine + 0.233442 L-Aspartate + 52.4155 ATP + 0.00504062 Calcium + 0.00504062 Chloride + 0.000557809 CoA + 9.68419e-05 Co2+ + 0.129292 CTP + 0.000686609 Cu2+ + 0.0886878 L-Cysteine + 0.0253397 DATP + 0.0261638 DCTP + 0.0261638 DGTP + 0.0253397 DTTP + 0.000215957 FAD + 0.00650293 Fe2+ + 0.00756142 Fe3+ + 0.254849 L-Glutamine + 0.254849 L-Glutamate + 0.59329 Glycine + 0.208303 GTP + 47.0666 H2O + 0.0917461 L-Histidine + 0.281354 L-Isoleucine + 0.189029 Potassium + 0.436303 L-Leucine + 0.332324 L-Lysine + 0.148832 L-Methionine + 0.00840103 Magnesium + 0.000215957 5,10-Methylenetetrahydrofolate + 0.000669178 Mn2+ + 9.68419e-05 Menaquinol 8 + 0.00177318 NAD+ + 0.000432883 NADP+ + 0.179414 L-Phenylalanine + 0.214074 L-Proline + 0.000215957 Pyridoxal 5'-phosphate + 0.000215957 Riboflavin + 0.208977 L-Serine + 0.004201 Sulfate + 0.000215957 5,6,7,8-Tetrahydrofolate + 0.000215957 Thiamine diphosphate + 0.245675 L-Threonine + 0.0550478 L-Tryptophan + 0.133541 L-Tyrosine + 0.0968419 Undecaprenyl-diphospho-N-acetylmuramoyl-(N-acetylglucosamine)-L-ala-D-glu-meso-2,6-diaminopimeloyl-D-ala-D-ala + 0.139553 UTP + 0.409798 L-Valine + 0.000330231 Zinc → 52.2462 ADP + 52.2462 H+ + 52.242 Phosphate + 0.749462 Diphosphate  (cytosol)